9601 (GEMsforTrophicLevels): Fatty acid oxidation (part 3 of 3)
Organism: Pongo abelii
512 reactions and 66 genes.

reaction | equation | compartment | EC | gene rule | PMID
RE3171R | H+ + NADPH + 3-oxo-docosa-10,13,16,19-all-cis-tetraenoyl-CoA <=> NADP+ + 3(S)-hydroxy-docosa-10,13,16,19-all-cis-tetraenoyl-CoA | endoplasmic reticulum | 6.2.1.3 | ELOVL1 | 10970790
RE3172R | 3(S)-hydroxy-docosa-10,13,16,19-all-cis-tetraenoyl-CoA <=> H2O + trans,cis,cis,cis,cis-2,10,13,16,19-docosapentaenoyl-CoA | endoplasmic reticulum | - | ELOVL1 | 10970790
RE3169R | H+ + NADPH + trans,cis,cis,cis,cis-2,10,13,16,19-docosapentaenoyl-CoA <=> 10,13,16,19-docosatetraenoyl-CoA + NADP+ | endoplasmic reticulum | 1.1.1.35 | ELOVL1 | 10970790
RE3174R | 10,13,16,19-docosatetraenoyl-CoA + H+ + malonyl-CoA => CO2 + CoA + 3-oxo-tetracosa-12,15,18,21-all-cis-tetraenoyl-CoA | endoplasmic reticulum | - | ELOVL1 or ENSPPYG00000015000 or ELOVL2 or ELOVL5 | 10970790
RE3175R | H+ + NADPH + 3-oxo-tetracosa-12,15,18,21-all-cis-tetraenoyl-CoA <=> NADP+ + 3(S)-hydroxy-tetracosa-12,15,18,21-all-cis-tetraenoyl-CoA | endoplasmic reticulum | - | ELOVL1 | 10970790
RE3154 | H+ + NADPH + 3-oxo-tetracosa-9,12,15,18-all-cis-tetraenoyl-CoA <=> NADP+ + 3(S)-hydroxy-tetracosa-12,15,18,21-all-cis-tetraenoyl-CoA | endoplasmic reticulum | 6.2.1.3 | ELOVL1 | 10970790
RE3155 | 3(S)-hydroxy-tetracosa-12,15,18,21-all-cis-tetraenoyl-CoA <=> H2O + 2-trans-9,12,15,18-all-cis-tetracosapentaenoyl-CoA | endoplasmic reticulum | - | ELOVL1 | 10970790
RE3150 | H+ + NADPH + 2-trans-9,12,15,18-all-cis-tetracosapentaenoyl-CoA <=> NADP+ + Tetracosa-9,12,15,18-All-Cis-Tetraenoyl Coenzyme A | endoplasmic reticulum | - | ELOVL1 | 10970790
RE3176 | 3(S)-hydroxy-tetracosa-12,15,18,21-all-cis-tetraenoyl-CoA <=> H2O + trans,cis,cis,cis,cis-2,12,15,18,21-tetracosapentaenoyl-CoA | endoplasmic reticulum | - | ELOVL1 | 10970790
RE3173 | H+ + NADPH + trans,cis,cis,cis,cis-2,12,15,18,21-tetracosapentaenoyl-CoA <=> 12,15,18,21-tetracosatetraenoyl-CoA + NADP+ | endoplasmic reticulum | - | ELOVL1 | 10970790
RE3120R | (5Z,8Z,11Z,14Z,17Z)-eicosapentaenoyl-CoA + H+ + malonyl-CoA => CO2 + CoA + 3-oxo-docosa-7,10,13,16,19-all-cis-pentaenoyl-CoA | endoplasmic reticulum | 1.2.1.48 | ELOVL1 or ENSPPYG00000015000 or ELOVL2 or ELOVL5 | 10970790
RE3121R | H+ + NADPH + 3-oxo-docosa-7,10,13,16,19-all-cis-pentaenoyl-CoA <=> NADP+ + 3(S)-hydroxy-docosa-7,10,13,16,19-all-cis-pentaenoyl-CoA | endoplasmic reticulum | 6.2.1.24 | ELOVL1 | 10970790
RE3122R | 3(S)-hydroxy-docosa-7,10,13,16,19-all-cis-pentaenoyl-CoA <=> H2O + 2-trans-7,10,13,16,19-all-cis-docosahexaenoyl-CoA | endoplasmic reticulum | 1.2.1.48 | ELOVL1 | 10970790
RE3119R | H+ + NADPH + 2-trans-7,10,13,16,19-all-cis-docosahexaenoyl-CoA <=> (7Z,10Z,13Z,16Z,19Z)-docosapentaenoyl-CoA + NADP+ | endoplasmic reticulum | 1.14.11.18 | ELOVL1 | 10970790
RE3124R | (7Z,10Z,13Z,16Z,19Z)-docosapentaenoyl-CoA + H+ + malonyl-CoA => CO2 + CoA + 3-oxo-all-cis-6,9,12,15,18-tetracosapentaenoyl-CoA | endoplasmic reticulum | 1.1.1.35 | ELOVL1 or ENSPPYG00000015000 or ELOVL2 or ELOVL5 | 10970790
RE3125R | H+ + NADPH + 3-oxo-all-cis-6,9,12,15,18-tetracosapentaenoyl-CoA <=> NADP+ + 3(S)-hydroxy-tetracosa-9,12,15,18,21-all-cis-pentaenoyl-CoA | endoplasmic reticulum | 1.3.3.6 | ELOVL1 | 10970790
RE3126R | 3(S)-hydroxy-tetracosa-9,12,15,18,21-all-cis-pentaenoyl-CoA <=> H2O + 2-trans-9,12,15,18,21-all-cis-tetracosahexaenoyl-CoA | endoplasmic reticulum | 4.2.1.17 | ELOVL1 | 10970790
RE3123R | H+ + NADPH + 2-trans-9,12,15,18,21-all-cis-tetracosahexaenoyl-CoA <=> NADP+ + Tetracosa-9,12,15,18,21-All-Cis-Pentaenoyl Coenzyme A | endoplasmic reticulum | - | ELOVL1 | 10970790
RE3147C | (4Z,7Z,10Z,13Z,16Z,19Z)-docosahexaenoyl-CoA + 3 H+ + NADPH <=> (7Z,10Z,13Z,16Z)-docosatetraenoyl-CoA + NADP+ | cytosol | - | - | 10970790
RE3148C | (7Z,10Z,13Z,16Z)-docosatetraenoyl-CoA + malonyl-CoA => 3-oxo-tetracosa-9,12,15,18,21-all-cis-pentaenoyl-CoA + CO2 + CoA + H+ | cytosol | - | ENSPPYG00000015000 or ELOVL2 or ELOVL5 or ENSPPYG00000016794 | 10970790
RE3147R | (4Z,7Z,10Z,13Z,16Z,19Z)-docosahexaenoyl-CoA + 3 H+ + NADPH <=> (7Z,10Z,13Z,16Z)-docosatetraenoyl-CoA + NADP+ | endoplasmic reticulum | - | ELOVL1 | 10970790
RE3148R | (7Z,10Z,13Z,16Z)-docosatetraenoyl-CoA + malonyl-CoA => CO2 + CoA + H+ + 3-oxo-all-cis-6,9,12,15,18-tetracosapentaenoyl-CoA | endoplasmic reticulum | 1.1.1.50 | ELOVL1 or ENSPPYG00000015000 or ELOVL2 or ELOVL5 | 10970790
RE3150 | 2-trans-9,12,15,18-all-cis-tetracosapentaenoyl-CoA + H+ + NADPH <=> NADP+ + Tetracosa-9,12,15,18-All-Cis-Tetraenoyl Coenzyme A | cytosol | - | - | 10970790
RE3151R | arachidonyl-CoA + H+ + malonyl-CoA => CO2 + CoA + 3-oxo-docosa-7,10,13,16-all-cis-tetraenoyl-CoA | endoplasmic reticulum | 1.1.1.145 | ELOVL1 or ENSPPYG00000015000 or ELOVL2 or ELOVL5 | 10970790
RE3152R | H+ + NADPH + 3-oxo-docosa-7,10,13,16-all-cis-tetraenoyl-CoA <=> NADP+ + 3(S)-hydroxy-docosa-7,10,13,16-all-cis-tetraenoyl-CoA | endoplasmic reticulum | - | ELOVL1 | 10970790
RE3153R | 3(S)-hydroxy-docosa-7,10,13,16-all-cis-tetraenoyl-CoA <=> H2O + (2E,7Z,10Z,13Z,16Z)-docosapentaenoyl-CoA | endoplasmic reticulum | - | ELOVL1 | 10970790
RE3161R | H+ + linoleoyl-CoA + malonyl-CoA => CO2 + CoA + 3-oxoeicosa-cis,cis-11,14-dienoyl-CoA | endoplasmic reticulum | - | ELOVL1 or ENSPPYG00000015000 or ELOVL2 or ELOVL5 | 10970790
RE3162R | H+ + NADPH + 3-oxoeicosa-cis,cis-11,14-dienoyl-CoA <=> NADP+ + (3S)-hydroxy-eicosa-cis,cis-11,14-dienoyl-CoA | endoplasmic reticulum | - | ELOVL1 | 10970790
RE3163R | (3S)-hydroxy-eicosa-cis,cis-11,14-dienoyl-CoA <=> H2O + trans,cis,cis-2,11,14-eicosatrienoyl-CoA | endoplasmic reticulum | - | ELOVL1 | 10970790
RE3164R | H+ + NADPH + trans,cis,cis-2,11,14-eicosatrienoyl-CoA <=> (11Z,14Z)-eicosadienoyl-CoA + NADP+ | endoplasmic reticulum | - | ELOVL1 | 10970790
Enoyl Coenzyme A Hydratase | 3alpha,7alpha,12alpha-trihydroxy-5beta-cholest-24-enoyl-CoA + H2O <=> 24(R),25(R)-Varanoyl Coenzyme A | mitochondria | 4.2.1.17 | ECHS1 or HADHB or HADHA or EHHADH | 10709654
3-Hydroxyacyl Coenzyme A Dehydrogenase | NAD+ + 24(R),25(R)-Varanoyl Coenzyme A <=> H+ + NADH + 24-Oxo-25(R)-Trihydroxycoprostanoyl Coenzyme A | mitochondria | 1.1.1.35 | EHHADH or HADH or HSD17B4 or HSD17B10 | 10709654
Enoyl Coenzyme A Hydratase | 3alpha,7alpha,12alpha-trihydroxy-5beta-cholest-24-enoyl-CoA + H2O <=> 24(R),25(R)-Varanoyl Coenzyme A | peroxisome | 4.2.1.17 | EHHADH | 10709654
3-Hydroxyacyl Coenzyme A Dehydrogenase | NAD+ + 24(R),25(R)-Varanoyl Coenzyme A <=> H+ + NADH + 24-Oxo-25(R)-Trihydroxycoprostanoyl Coenzyme A | peroxisome | 1.1.1.35 | EHHADH or HSD17B4 | 10709654
3-Hydroxyacyl Coenzyme A Dehydrogenase | NAD+ + 24(R),25(R)-Varanoyl Coenzyme A <=> H+ + NADH + 24-Oxo-25(R)-Trihydroxycoprostanoyl Coenzyme A | cytosol | 1.1.1.35 | - | 10709654
Acyl Coenzyme A Oxidase | O2 + Cis-6-Dodecenoyl Coenzyme A => H2O2 + trans,cis-lauro-2,6-dienoyl-CoA | peroxisome | 1.3.3.6 | ACOX1 or ACOX2 or ACOX3 | 11356164, 7775433
3-Hydroxyacyl Coenzyme A Dehydrogenase | H+ + NADPH + 2-trans-4-cis-decadienoyl-CoA <=> NADP+ + trans-3-decenoyl-CoA | cytosol | 1.1.1.35 | HSD17B10 | 11356164, 7775433
Transport of 2-Methylcrotonoyl Coenzyme A into Cytosol | tiglyl-CoA [mitochondria] <=> tiglyl-CoA [cytosol] | several | - | DBI | 20511713, 11859412, 16908521, 8001684
Transport of (R)-3-Hydroxybutanoyl Coenzyme A into Cytosol | (R)-3-hydroxybutanoyl-CoA [mitochondria] <=> (R)-3-hydroxybutanoyl-CoA [cytosol] | several | - | DBI | 20511713, 11859412, 16908521, 8001684
Transport of Butyryl Carnitine into the Extra Cellular Space | O-butanoylcarnitine [cytosol] => O-butanoylcarnitine [extracellular] | several | 1.1.1.62 | - | -
Transport of Octanoyl Carnitine into the Extra Cellular Space | L-octanoylcarnitine [cytosol] => L-octanoylcarnitine [extracellular] | several | - | - | -
Transport of Decanoate (N-C10:0) into the E.R. by Diffusion | decanoic acid [cytosol] <=> decanoic acid [endoplasmic reticulum] | several | - | - | -
Fatty Acid Omega Oxidation (Mc10->W-Ohmc10), Endoplasmatic Reticulum | H+ + NADPH + O2 + decanoic acid => H2O + NADP+ + W-Hydroxydecanoicacid | endoplasmic reticulum | - | CYP4F12 | -
Transport of W-Hydroxydecanoic Acid by Diffusion | W-Hydroxydecanoicacid [endoplasmic reticulum] <=> W-Hydroxydecanoicacid [cytosol] | several | - | - | 10331655, 11478366
Fatty Acid Omega Oxidation (W-Ohmc10->Dc10) | H2O + 2 NAD+ + W-Hydroxydecanoicacid => 3 H+ + 2 NADH + Sebacicacid | cytosol | - | ALDH3A2 and ADH5 | -
Activation of Sebacic Acidd | ATP + CoA + Sebacicacid => AMP + PPi + Sebacoyl Coenzyme A | cytosol | - | - | -
Transport of Sebacic Acid into Cytosol (Diffusion) | Sebacicacid [peroxisome] <=> Sebacicacid [cytosol] | several | - | - | -
Absorption Or Uptake of 13-Docosenoic Acid into Cells | ATP [cytosol] + cis-erucic acid [extracellular] + CoA [cytosol] => AMP [cytosol] + PPi [cytosol] + 13-Docosenoyl Coenzyme A [cytosol] | several | - | SLC27A3 or SLC27A2 or SLC27A1 or SLC27A5 or SLC27A6 or SLC27A4 | 16868315, 17901542, 17495600
Transport of Docosanoic Acid by Diffusion | behenic acid [cytosol] <=> behenic acid [endoplasmic reticulum] | several | - | - | 10331655, 11478365
Fatty Acid Omega Oxidation by Hydroxylases (C22->C22Dc), Endoplasmatic Reticulum | behenic acid + 2 H+ + 3 NADPH + 3 O2 => 4 H2O + 3 NADP+ + Docosanedioicacid | endoplasmic reticulum | - | CYP4F12 | 15716582, 19783438
Transport of Docosanedioic Acid by Diffusion | Docosanedioicacid [endoplasmic reticulum] <=> Docosanedioicacid [cytosol] | several | - | - | 10331655, 11478366
Excretion of Docosanedioic Acid | Docosanedioicacid [cytosol] <=> Docosanedioicacid [extracellular] | several | - | - | 15716582
Fatty Acid Omega Oxidation (C22->W-Ohc22), Endoplasmatic Reticulum | behenic acid + NADPH + O2 => H2O + NADP+ + W-Hydroxydocosanoicacid | endoplasmic reticulum | - | CYP4F12 | 15716582, 19783438
Transport of W-Hydroxydocosanoic Acid by Diffusion | W-Hydroxydocosanoicacid [endoplasmic reticulum] <=> W-Hydroxydocosanoicacid [cytosol] | several | - | - | 10331655, 11478366
Fatty Acid Omega Oxidation (W-Ohc22->C22Dc) | H2O + 2 NAD+ + W-Hydroxydocosanoicacid => 2 H+ + 2 NADH + Docosanedioicacid | cytosol | - | ALDH3A2 and ADH5 | 15716582
Fatty Acid Beta Oxidation (C10:1->C8:0), Peroxisomal | (2E)-decenoyl-CoA + CoA + H2O + NAD+ => acetyl-CoA + H+ + NADH + octanoyl-CoA | peroxisome | - | ACAA1 and EHHADH and HSD17B4 | 20558530
Fatty Acid Beta Oxidation (C10:2->C8:1), Mitochondrial | CoA + H2O + NAD+ + 2,7-Decadienoyl Coenzyme A => acetyl-CoA + H+ + NADH + 5-Octenoyl Coenzyme A | mitochondria | - | ECHS1 and ACAA2 and HADH | 20195903, 20490924
Fatty Acid Beta Oxidation (C8:1->C6:1), Mitochondrial | CoA + FAD + H2O + NAD+ + 5-Octenoyl Coenzyme A => acetyl-CoA + FADH2 + H+ + NADH + 3-Hexenoyl Coenzyme A | mitochondria | - | ACADM and ECHS1 and ACAA2 and HADH | 20195903, 20490924
Fatty Acid Beta Xoidation (C12:1->C10), Peroxisomal | (2E)-dodecenoyl-CoA + CoA + H2O + NAD+ => acetyl-CoA + decanoyl-CoA + H+ + NADH | peroxisome | - | ACAA1 and EHHADH and HSD17B4 | 10709653, 11296696, 11330072, 16766224
Fatty Acid Beta Oxidation (C12:2->C10:1), Mitochondrial | CoA + H2O + NAD+ + 2,6-Dodecadienoyl Coenzyme A => 4-cis-decenoyl-CoA + acetyl-CoA + H+ + NADH | mitochondria | - | ECHS1 and ACAA2 and HADH | 20195903, 20490924
Acyl Coenzyme A Oxidase | 4-cis-decenoyl-CoA + O2 => 2-trans-4-cis-decadienoyl-CoA + H2O2 | mitochondria | 1.3.3.6 | ACOX1 | 11356164, 7775433
Reduction (C10:2->C10:1), Mitochondrial | 2-trans-4-cis-decadienoyl-CoA + H+ + NADPH => NADP+ + trans-3-decenoyl-CoA | mitochondria | - | DECR1 | 7818482
Fatty Acid Beta Oxidation (C12:3->C10:2), Mitochondrial | CoA + H2O + NAD+ + 2,6,9-Dodecatrienoyl Coenzyme A => acetyl-CoA + H+ + NADH + 4,7-Decadienoyl Coenzyme A | mitochondria | - | ECHS1 and ACAA2 and HADH | 20195903, 20490924
Fatty Acid Beta Oxidation (C10:2->C10:3), Mitochondrial | FAD + 4,7-Decadienoyl Coenzyme A => FADH2 + 2,4,7-Decatrienoyl Coenzyme A | mitochondria | - | ACADM | 15337167
Fatty Acid Beta Oxidation (C10:3->C10:2), Mitochondrial | H+ + NADPH + 2,4,7-Decatrienoyl Coenzyme A => NADP+ + 3,7-Decadienoyl Coenzyme A | mitochondria | - | DECR1 | 7818482
Fatty Acid Alpha Oxidation (2-Hydroxyphytanoyl Coenzyme A) (NADP), Peroxisomal | 2-hydroxyphytanoyl-CoA + H2O + NADP+ => formyl-CoA + 2 H+ + NADPH + pristanic acid | peroxisome | - | ALDH3A2 and ENSPPYG00000014087 | 11356164, 8144536
Fatty Acid Alpha Oxidation (2-Hydroxyphytanoyl Coenzyme A) (NAD), Peroxisomal | 2-hydroxyphytanoyl-CoA + H2O + NAD+ => formyl-CoA + 2 H+ + NADH + pristanic acid | peroxisome | - | ALDH3A2 and ENSPPYG00000014087 | 11591435
Fatty Acid Beta Oxidation (C16:3->C14:2), Mitochondrial | CoA + H2O + NAD+ + 2,7,10-Hexadecatrienoyl Coenzyme A => acetyl-CoA + H+ + NADH + 5,8-Tetradecadienoyl Coenzyme A | mitochondria | - | HADHB and HADHA | 20195903, 20490924
Fatty Acid Beta Oxidation (C16:4->C14:3), Mitochondrial | CoA + H2O + NAD+ + 2,7,10,13-Hexadecatetraenoyl Coenzyme A => acetyl-CoA + H+ + NADH + 5,8,11-Tetradecatrienoyl Coenzyme A | mitochondria | - | HADHB and HADHA | 20195903, 20490924
Fatty Acid Omega Oxidation (C16->W-Ohc16), Endoplasmatic Reticulum | H+ + NADPH + O2 + palmitate => H2O + NADP+ + 16-hydroxyhexadecanoic acid | endoplasmic reticulum | - | CYP4F12 | 4703570, 9827430, 15060085
Transport of W-Hydroxypalmitic Acid by Diffusion | 16-hydroxyhexadecanoic acid [endoplasmic reticulum] <=> 16-hydroxyhexadecanoic acid [cytosol] | several | - | - | 10331655, 11478366
Fatty Acid Omega Oxidation (W-Ohc16->C16Dc) | 16-hydroxyhexadecanoic acid + H2O + 2 NAD+ => 3 H+ + 2 NADH + Hexadecanediocacid | cytosol | - | ALDH3A2 and ADH5 | 15060085
Transport of Hexadecanedioc Acid by Diffusion | Hexadecanediocacid [cytosol] <=> Hexadecanediocacid [endoplasmic reticulum] | several | - | - | 10331655, 11478366
Fatty Acid Activation (C16Dc), Endoplasmatic Reticulum | ATP + CoA + Hexadecanediocacid => AMP + PPi + Hexadecanedioyl Coenzyme A | endoplasmic reticulum | - | ACSL5 | 15060085
Transport of Hexadecanedioyl Coa | Hexadecanedioyl Coenzyme A [endoplasmic reticulum] <=> Hexadecanedioyl Coenzyme A [cytosol] | several | - | DBI | 20511713, 11859412, 16908521, 8001684
Transport of Hexadecanedioyl Coa | Hexadecanedioyl Coenzyme A [endoplasmic reticulum] => Hexadecanedioyl Coenzyme A [peroxisome] | several | - | DBI | 20511713, 11859412, 16908521, 8001684
Fatty Acid Beta Oxidation (C16Dc->C14Dc), Peroxisomal | CoA + H2O + NAD+ + O2 + Hexadecanedioyl Coenzyme A => acetyl-CoA + H+ + H2O2 + NADH + Tetradecanedioyl Coenzyme A | peroxisome | - | ACOX1 and ACAA1 and EHHADH and HSD17B4 | 15060085, 9827430
Fatty Acid Beta Oxidation (C14Dc->C12Dc), Peroxisomal | CoA + H2O + NAD+ + O2 + Tetradecanedioyl Coenzyme A => acetyl-CoA + H+ + H2O2 + NADH + Dodecanedioyl Coenzyme A | peroxisome | - | ACOX1 and ACAA1 and EHHADH and HSD17B4 | 15060085, 9827430, 12651823
Thioesterification of Dodecanedioyl Coenzyme A for Release into Cytosol | H2O + Dodecanedioyl Coenzyme A => CoA + H+ + Dodecanedioic Acid | peroxisome | - | ACOT8 | 15007068, 18538142
Transport of Dodecanedioic Acid by Diffusion | Dodecanedioic Acid [peroxisome] <=> Dodecanedioic Acid [cytosol] | several | - | - | -
Activation of Dodecanedioic Acid | ATP + CoA + Dodecanedioic Acid => AMP + PPi + Dodecanedioyl Coenzyme A | cytosol | - | - | -
Fatty Acid Beta Oxidation (C12Dc->C10Dc), Peroxisomal | CoA + H2O + NAD+ + O2 + Dodecanedioyl Coenzyme A => acetyl-CoA + H+ + H2O2 + NADH + Sebacoyl Coenzyme A | peroxisome | - | ACOX1 and ACAA1 and EHHADH and HSD17B4 | 15060085, 9827430
Fatty Acid Beta Oxidation (C10Dc->C8Dc) | CoA + H2O + NAD+ + O2 + Sebacoyl Coenzyme A => acetyl-CoA + H+ + H2O2 + NADH + Suberyl Coenzyme A | peroxisome | - | ACOX1 and ACAA1 and EHHADH and HSD17B4 | 15060085, 9827430
Fatty Acid Beta Oxidation (C8Dc->C6Dc), Peroxisomal | CoA + H2O + NAD+ + O2 + Suberyl Coenzyme A => acetyl-CoA + H+ + H2O2 + NADH + Adipoyl Coenzyme A | peroxisome | - | ACOX1 and ACAA1 and EHHADH and HSD17B4 | 15060085, 9827430
Production of Adipoyl Carnitine | L-carnitine + Adipoyl Coenzyme A <=> CoA + Adipoyl Carnitine | peroxisome | - | CROT | 15060085, 20560540
Thioesterification of Adipoyl Coenzyme A for Release into Cytosol | H2O + Adipoyl Coenzyme A => CoA + H+ + Adipic Acid | peroxisome | - | ACOT8 | 15007068, 18538142
Transport into Cytosol (Diffusion) | Adipic Acid [peroxisome] <=> Adipic Acid [cytosol] | several | - | - | -
Activation of Adipic Acid for Formation of Adipoyl Carnitine | ATP + CoA + Adipic Acid => AMP + PPi + Adipoyl Coenzyme A | cytosol | - | - | -
Fatty Acid Beta Oxidation (C6Dc->C4Dc), Peroxisomal | CoA + H2O + NAD+ + O2 + Adipoyl Coenzyme A => acetyl-CoA + H+ + H2O2 + NADH + succinyl-CoA | peroxisome | - | ACOX1 and ACAA1 and EHHADH and HSD17B4 | 15060085, 9827430
Production of Succinyl Carnitine | L-carnitine + succinyl-CoA <=> CoA + Succinyl Carnitine | peroxisome | - | CROT | 15060085, 20560540
Thioesterification of Succinyl Coenzyme A for Release into Cytosol | H2O + succinyl-CoA => CoA + H+ + succinate | peroxisome | 3.1.2.3 | ACOT8 or ACOT4 | 15007068, 18538142
Formation of 3-Hydroxy-Adipoyl Coa | H2O + O2 + Adipoyl Coenzyme A => H2O2 + 3-Hydroxy-Adipoyl Coenzyme A | peroxisome | 1.3.3.6, 4.2.1.17 | (ACOX1 and EHHADH) or (ACOX1 and ENSPPYG00000009944) | 2739576
Formation of 3-Hydroxy-Adipate | H2O + 3-Hydroxy-Adipoyl Coenzyme A => CoA + H+ + 3-Hydroxy-Adipate | peroxisome | - | - | 2739576
Thioesterification of Suberyl Coenzyme A for Release into Cytosol | H2O + Suberyl Coenzyme A => CoA + H+ + Suberic Acid | peroxisome | - | ACOT8 | 15007068, 18538142
Transport of Suberic Acid into Cytosol (Diffusion) | Suberic Acid [peroxisome] <=> Suberic Acid [cytosol] | several | - | - | -
Activation of Suberic Acid for Formation of Suberyl Carnitine | ATP + CoA + Suberic Acid => AMP + PPi + Suberyl Coenzyme A | cytosol | - | - | -
Production of Suberyl Carnitine | L-carnitine + Suberyl Coenzyme A <=> CoA + Suberyl Carnitine | peroxisome | - | CROT | 15060085, 20560540
Formation of 3-Hydoxy-Suberyl Coa | H2O + O2 + Suberyl Coenzyme A => H2O2 + 3-Hydoxy-Suberyl Coenzyme A | peroxisome | 1.3.3.6, 4.2.1.17 | (ACOX1 and EHHADH) or (ACOX1 and ENSPPYG00000009944) | -
Formation of 3-Hydoxy-Suberic Acid | H2O + 3-Hydoxy-Suberyl Coenzyme A => CoA + H+ + 3-Hydoxy-Suberic Acid | peroxisome | - | - | -
Production of Sebacoyl Carnitine | L-carnitine + Sebacoyl Coenzyme A <=> CoA + Sebacoyl Carnitine | peroxisome | - | CROT | 15060085, 20560540
Thioesterification of Sebacoylcoa for Release into Cytosol | H2O + Sebacoyl Coenzyme A => CoA + H+ + Sebacicacid | peroxisome | - | ACOT8 | 15007068, 18538142
Formation of 3-Hydroxy-Sebacoyl Coa | H2O + O2 + Sebacoyl Coenzyme A => H2O2 + 3-Hydroxy-Sebacoyl Coenzyme A | peroxisome | 1.3.3.6, 4.2.1.17 | (ACOX1 and EHHADH) or (ACOX1 and ENSPPYG00000009944) | 8295400, 14708889, 1444166
Formation of 3-Hydroxy-Sebacic Acid | H2O + 3-Hydroxy-Sebacoyl Coenzyme A => CoA + H+ + 3-Hydroxy-Sebacic Acid | peroxisome | - | - | 8295400, 14708889, 1444166
Production of Dodecanedioyl Carnitine | L-carnitine + Dodecanedioyl Coenzyme A <=> CoA + Dodecanedioyl Carnitine | peroxisome | - | CROT | 15060085, 20560540
Fatty Acid Beta Oxidation (C17->C15), Mitochondrial | CoA + FAD + H2O + heptadecanoyl-CoA + NAD+ => acetyl-CoA + FADH2 + H+ + NADH + pentadecanoyl-CoA | mitochondria | - | ACADVL and HADHB and HADHA | -
Beta Oxidation of Long Chain Fatty Acid (Odd Chain) | 6 CoA + 6 FAD + 6 H2O + 6 NAD+ + pentadecanoyl-CoA => 6 acetyl-CoA + 6 FADH2 + 6 H+ + 6 NADH + propanoyl-CoA | mitochondria | 1.3.99.3 | ACADM or ACADS | 2565344
Fatty Acid Beta Oxidation (C15->C13), Mitochondrial | CoA + FAD + H2O + NAD+ + pentadecanoyl-CoA => acetyl-CoA + FADH2 + H+ + NADH + Tridecanoyl Coenzyme A | mitochondria | - | ACADVL and HADHB and HADHA | -
Fatty Acid Beta Oxidation (C13->C11), Mitochondrial | CoA + FAD + H2O + NAD+ + Tridecanoyl Coenzyme A => acetyl-CoA + FADH2 + H+ + NADH + Undecanoyl Coenzyme A | mitochondria | - | ACADVL and HADHB and HADHA | -
Fatty Acid Beta Oxidation (C11->C9), Mitochondrial | CoA + FAD + H2O + NAD+ + Undecanoyl Coenzyme A => acetyl-CoA + FADH2 + H+ + NADH + Nonanoyl Coenzyme A | mitochondria | - | ACADM and ECHS1 and ACAA2 and HADH | -
Fatty Acid Beta Oxidation (C9->C7), Mitochondrial | CoA + FAD + H2O + NAD+ + Nonanoyl Coenzyme A => acetyl-CoA + FADH2 + H+ + NADH + Heptanoyl Coenzyme A | mitochondria | - | ACADM and ECHS1 and ACAA2 and HADH | -
Fatty Acid Beta Oxidation (C7->C5), Mitochondrial | CoA + FAD + H2O + NAD+ + Heptanoyl Coenzyme A => acetyl-CoA + FADH2 + H+ + NADH + Pentanoyl Coenzyme A | mitochondria | - | ACADM and ECHS1 and ACAA2 and HADH | -
Fatty Acid Beta Oxidation (C5->C3), Mitochondrial | CoA + FAD + H2O + NAD+ + Pentanoyl Coenzyme A => acetyl-CoA + FADH2 + H+ + NADH + propanoyl-CoA | mitochondria | - | ECHS1 and ACADS and ACAA2 and HADH | -
Fatty Acid Beta Oxidation (C18:4->C16:3), Mitochondrial | CoA + H2O + NAD+ + 2,6,9,12-Octadecatetraenoyl Coenzyme A => acetyl-CoA + H+ + NADH + 4,7,10-Hexadecatrienoyl Coenzyme A | mitochondria | - | HADHB and HADHA | 20195903, 20490924
Fatty Acid Beta Oxidation (C18:5->C16:4), Mitochondrial | CoA + H2O + NAD+ + 2,6,9,12,15-Octadecapentenoyl Coenzyme A => acetyl-CoA + H+ + NADH + 4,7,10,13-Hexadecatetraenoyl Coenzyme A | mitochondria | - | ACADVL and HADHB and HADHA | 20195903, 20490924
Fatty Acid Beta Oxidation (C22:5->C20:4), Mitochondrial | CoA + H2O + NAD+ + 2,7,10,13,16-Docosapentenoyl Coenzyme A => acetyl-CoA + H+ + NADH + 5,8,11,14-Eicosatetraenoyl Coenzyme A | mitochondria | - | HADHB and HADHA | 20195903, 20490924
Fatty Acid Beta Oxidation (C20:4->C18:4), Mitochondrial | CoA + FAD + H2O + NAD+ + 5,8,11,14-Eicosatetraenoyl Coenzyme A => acetyl-CoA + FADH2 + H+ + NADH + 3,6,9,12-Octadecatetraenoyl Coenzyme A | mitochondria | - | ACADVL and HADHB and HADHA | 20195903, 20490924
Fatty Acid Beta Oxidation (C22:5->C22:6), Mitochondrial | (4Z,7Z,10Z,13Z,16Z)-docosapentaenoyl-CoA + FAD => FADH2 + 2,4,7,10,13,16-Docosahexenoyl Coenzyme A | mitochondria | - | ACADVL | -
Fatty Acid Beta Oxidation (C22:6->C22:5), Mitochondrial | H+ + NADPH + 2,4,7,10,13,16-Docosahexenoyl Coenzyme A => NADP+ + 3,7,10,13,16-Docosapentenoyl Coenzyme A | mitochondria | - | DECR1 | 7818482
Fatty Acid Beta Oxidation (C22:6->C20:5), Mitochondrial | CoA + H2O + NAD+ + 2,7,10,13,16,19-Docosahexenoyl Coenzyme A => acetyl-CoA + H+ + NADH + 5,8,11,14,17-Eicosapentenoyl Coenzyme A | mitochondria | - | ACADVL and HADHB and HADHA | 20195903, 20490924
Fatty Acid Beta Oxidation (C20:5->C18:5), Mitochondrial | CoA + FAD + H2O + NAD+ + 5,8,11,14,17-Eicosapentenoyl Coenzyme A => acetyl-CoA + FADH2 + H+ + NADH + 3,6,9,12,15-Octadecapentenoyl Coenzyme A | mitochondria | - | ACADVL and HADHB and HADHA | 20195903, 20490924
Hydrolysis of 5, 8, 11, 14, 17-Eicosapentenoylcoa to 5, 8, 11, 14, 17-Eicosapentenoic Acid | H2O + 5,8,11,14,17-Eicosapentenoyl Coenzyme A => CoA + H+ + 5,8,11,14,17-Eicosapentenoic Acid | mitochondria | 3.1.2.2 | ACOT7 or LOC100444412 or ACOT8 or ACOT13 | 11755680
Fatty Acid Beta Oxidation (C22:6->C22:7), Mitochondrial | (4Z,7Z,10Z,13Z,16Z,19Z)-docosahexaenoyl-CoA + FAD => FADH2 + 2,4,7,10,13,16,19-Docosaheptenoyl Coenzyme A | mitochondria | - | ACADVL | -
Fatty Acid Beta Oxidation (C22:7->C22:6), Mitochondrial | H+ + NADPH + 2,4,7,10,13,16,19-Docosaheptenoyl Coenzyme A => NADP+ + 3,7,10,13,16,19-Docosahexenoyl Coenzyme A | mitochondria | - | DECR1 | 7818482
Fatty Acid Beta Oxidation (C24:1->C22:1), Peroxisomal | (15Z)-tetracosenoyl-CoA + CoA + H2O + NAD+ + O2 => acetyl-CoA + H+ + H2O2 + NADH + 13-Docosenoyl Coenzyme A | peroxisome | - | ACOX1 and ACAA1 and EHHADH and HSD17B4 | 20626744
Fatty Acid Beta Oxidation (C22:1->C20:1), Peroxisomal | CoA + H2O + NAD+ + O2 + 13-Docosenoyl Coenzyme A => acetyl-CoA + H+ + H2O2 + NADH + 11-Eicosenoyl Coenzyme A | peroxisome | - | ACOX1 and ACAA1 and EHHADH and HSD17B4 | 20626744
Fatty Acid Beta Xoidation (C20:1->C18:1), Peroxisomal | CoA + H2O + NAD+ + O2 + 11-Eicosenoyl Coenzyme A => acetyl-CoA + H+ + H2O2 + NADH + 9-Octadecenoyl Coenzyme A | peroxisome | - | ACOX1 and ACAA1 and EHHADH and HSD17B4 | 20626744, 3821403
Fatty Acid Beta Xoidation (C18:1->C16:1), Peroxisomal | CoA + H2O + NAD+ + O2 + 9-Octadecenoyl Coenzyme A => acetyl-CoA + H+ + H2O2 + NADH + 7-Hexadecenoyl Coenzyme A | peroxisome | - | ACOX1 and ACAA1 and EHHADH and HSD17B4 | 10709653, 11296696, 11330072, 16766224, 3821403
Fatty Acid Beta Xoidation (C16:1->C14:1), Peroxisomal | CoA + H2O + NAD+ + O2 + 7-Hexadecenoyl Coenzyme A => acetyl-CoA + H+ + H2O2 + NADH + 5-Tetradecenoyl Coenzyme A | peroxisome | - | ACOX1 and ACAA1 and EHHADH and HSD17B4 | 10709653, 11296696, 11330072, 16766224
Fatty Acid Beta Xoidation (C14:1->C12:1), Peroxisomal | CoA + H2O + NAD+ + O2 + 5-Tetradecenoyl Coenzyme A => (3Z)-dodecenoyl-CoA + acetyl-CoA + H+ + H2O2 + NADH | peroxisome | - | ACOX1 and ACAA1 and EHHADH and HSD17B4 | 10709653, 11296696, 11330072, 16766224
Fatty Acid Beta Oxidation (C5->C5Oh), Mitochondrial | 3-methylcrotonyl-CoA + H2O => 3-Hydroxyisovaleryl Coenzyme A | mitochondria | - | - | -
Transport of 3-Hydroxyisovalerylcoa from Mitochondria into the Cytosol | 3-Hydroxyisovaleryl Coenzyme A [mitochondria] <=> 3-Hydroxyisovaleryl Coenzyme A [cytosol] | several | - | DBI | 20511713, 11859412, 16908521, 8001684
Fatty Acid Beta Oxidation (C9Br->C7Br), Mitochondrial | CoA + FAD + H2O + NAD+ + 4,8-Dimethylnonanoyl Coenzyme A => acetyl-CoA + FADH2 + H+ + NADH + 2,6-Dimethyl Heptanoyl Coenzyme A | mitochondria | - | - | 9469587, 9714723, 11591435
Fatty Acid Beta Oxidation Trans (C12:2->C10:1), Mitochondrial | CoA + H2O + NAD+ + Trans2,6Dodecadienoyl Coenzyme A => acetyl-CoA + H+ + NADH + Trans4Decenoyl Coenzyme A | mitochondria | - | ECHS1 and ACAA2 and HADH | 20195903, 20490924
Fatty Acid Beta Oxidation Trans (C10:1->C10:2), Mitochondrial | FAD + Trans4Decenoyl Coenzyme A => FADH2 + Cis2Trans4Decadienoyl Coenzyme A | mitochondria | - | ACADM | 15337167
Fatty Acid Beta Oxidation Trans (C10:2->C10:1), Mitochondrial | H+ + NADPH + Cis2Trans4Decadienoyl Coenzyme A => NADP+ + trans-3-decenoyl-CoA | mitochondria | - | DECR1 | 7818482
Fatty Acid Beta Oxidation Trans (C18:2->C16:2), Mitochondrial | (6Z,9Z)-octadecadienoyl-CoA + CoA + FAD + H2O + NAD+ => acetyl-CoA + FADH2 + H+ + NADH + Trans7,10-Hexadecadienoyl Coenzyme A | mitochondria | - | ACADVL and HADHB and HADHA | 20195903, 20490924
Fatty Acid Beta Oxidation (C16:2->C16:2Oh), Mitochondrial | FAD + H2O + Trans7,10-Hexadecadienoyl Coenzyme A => FADH2 + 3-Hydroxy Trans7,10-Hexadecadienoyl Coenzyme A | mitochondria | - | ACADVL and HADHA | 21281499
Transport of 3-Hydroxy Trans7, 10-Hexadecadienoylcoa from Mitochondria into Cytosol | 3-Hydroxy Trans7,10-Hexadecadienoyl Coenzyme A [mitochondria] <=> 3-Hydroxy Trans7,10-Hexadecadienoyl Coenzyme A [cytosol] | several | - | DBI | 20511713, 11859412, 16908521, 8001684
Fatty Acid Beta Oxidation Trans (C16:2->C14:2), Mitochondrial | CoA + FAD + H2O + NAD+ + Trans7,10-Hexadecadienoyl Coenzyme A => acetyl-CoA + FADH2 + H+ + NADH + Trans5,8Tetradecadienoyl Coenzyme A | mitochondria | - | ACADVL and HADHB and HADHA | 20195903, 20490924
Fatty Acid Beta Oxidation (C14:2->C14:2Oh), Mitochondrial | FAD + H2O + Trans5,8Tetradecadienoyl Coenzyme A => FADH2 + 3-Hydroxy Trans5,8Tetradecadienoyl Coenzyme A | mitochondria | - | ACADVL and HADHA | 21281499
Transport of 3-Hydroxytetradeca Dienoyl Coenzyme A from Mitochondria into Cytosol | 3-Hydroxy Trans5,8Tetradecadienoyl Coenzyme A [mitochondria] <=> 3-Hydroxy Trans5,8Tetradecadienoyl Coenzyme A [cytosol] | several | - | DBI | 20511713, 11859412, 16908521, 8001684
Fatty Acid Beta Oxidation Trans (C14:2->C12:2), Mitochondrial | CoA + FAD + H2O + NAD+ + Trans5,8Tetradecadienoyl Coenzyme A => acetyl-CoA + FADH2 + H+ + NADH + Trans3,6Dodecadienoyl Coenzyme A | mitochondria | - | ACADVL and HADHB and HADHA | 20195903, 20490924
Hydrolysis of Trans7, 10-Hexadecadienoylcoa to 7Z, 10Z-Hexadecadienoic Acid | H2O + Trans7,10-Hexadecadienoyl Coenzyme A => CoA + H+ + 7Z,10Z-Hexadecadienoic Acid | mitochondria | 3.1.2.2 | ACOT7 or LOC100444412 or ACOT8 or ACOT13 | 11755680
Transport of Glutaryl Coenzyme A from Mitochondria into Cytosol | glutaryl-CoA [mitochondria] <=> glutaryl-CoA [cytosol] | several | - | DBI | 20511713, 11859412, 16908521, 8001684
Transport of Isovaleryl Coenzyme A from Mitochondria into Cytosol | isovaleryl-CoA [mitochondria] => isovaleryl-CoA [cytosol] | several | - | DBI | 20511713, 11859412, 16908521, 8001684
Uptake of Vaccenic Acid | ATP [cytosol] + cis-vaccenic acid [extracellular] + CoA [cytosol] => AMP [cytosol] + PPi [cytosol] + 11-Octadecenoyl Coenzyme A [cytosol] | several | - | SLC27A3 or SLC27A2 or SLC27A1 or SLC27A5 or SLC27A6 or SLC27A4 | 16868315, 17901542, 17495600
Activation of Succinate | ATP + CoA + succinate => AMP + PPi + succinyl-CoA | cytosol | - | - | -
Transport of Myristoyl Carnitine into Extra Cellular Space | tetradecenoylcarnitine(5) [cytosol] => tetradecenoylcarnitine(5) [extracellular] | several | - | - | -
Acylcoa Hydrolase, Cis, Cis-11, 14-Eicosadienoyl Coenzyme A | (11Z,14Z)-eicosadienoyl-CoA + H2O => CoA + H+ + Cis,Cis-11,14-Eicosadienoic Acid | cytosol | 3.1.2.2 | - | -
Acylcoa Hydrolase, Cytosolic | H2O + hexanoyl-CoA <=> CoA + H+ + Hexanoate (N-C6:0) | cytosol | 3.1.2.2 | - | -
Hydrolysis of Tetradecadienoyl Coenzyme A to Cis-5, 8-Tetradecadienoic Acid | H2O + Tetradecadienoyl Coenzyme A => CoA + H+ + Cia-5,8, Tetradecadienoic Acid | cytosol | 3.1.2.2 | - | -
Hydrolysis of Fatty Acyl Coenzyme A (14:1) | H2O + Tetradecenoyl Coenzyme A (N-C14:1) => (9E)-tetradecenoic acid + CoA + H+ | cytosol | - | LOC100444412 | -
Formation of Hexanoic Acid | H2O + hexanoyl-CoA => CoA + H+ + hexanoic acid | cytosol | - | - | 8371066
Formation of 5-Hydroxy-Hexanoate | H+ + hexanoic acid + NADPH + O2 => H2O + NADP+ + 5-Hydroxyhexanoic Acid | cytosol | - | - | 8371066
Formation of 7-Hydroxy-Octanoate | H+ + NADPH + O2 + octanoic acid => H2O + NADP+ + 7-Hydroxy-Octanoate | cytosol | - | - | 8799296, 2094705
Formation of Ethylmalonyl Coa | butyryl-CoA + CO2 => H+ + Ethylmalonyl Coenzyme A | cytosol | - | - | 500826, 8283379, 22133302, 8725270
Formation of Ethylmalonic Acid | H2O + Ethylmalonyl Coenzyme A => CoA + H+ + Ethylmalonic Acid | cytosol | - | - | 500826, 8283379, 22133302, 8725270
Formation of Methyl-Succinyl Coa | Ethylmalonyl Coenzyme A => Methyl-Succinyl Coenzyme A | cytosol | 1.1.1.27 | - | 8799296, 2094705
Formation of Methyl-Succinate | H2O + Methyl-Succinyl Coenzyme A => CoA + H+ + Methyl-Succinate | cytosol | - | - | 8799296, 2094705
Hydrolysis of Heptadecenoyl Coa | H2O + Trans-Delta-2-Heptadecanoyl Coenzyme A => CoA + H+ + Trans-Delta-2-Heptadecanoic Acid | mitochondria | 3.1.2.2 | ACOT7 or LOC100444412 or ACOT8 or ACOT13 | 11755680
Hydrolysis of Trans, Cis, Cis-2, 11, 14-Eicosatrienoyl Coenzyme A to Trans, Cis, Cis-2, 11, 14-Eicosatrienoic Acid | H2O + trans,cis,cis-2,11,14-eicosatrienoyl-CoA => CoA + H+ + Trans,Cis,Cis-2,11,14-Eicosatrienoic Acid | cytosol | 3.1.2.2 | ACOT11 or ACOT7 or LOC100444412 or ACOT13 | 11755680
Electron Transfer Flavoprotein | FADH2 + Electron Transfer Flavoprotein Oxidized => FAD + Electron Transfer Flavoprotein Reduced | mitochondria | - | ETFA and ETFB | 3170610, 7601336
Electron Transfer Flavoprotein-Ubiquinone Oxidoreductase | ubiquinone + Electron Transfer Flavoprotein Reduced => ubiquinol + Electron Transfer Flavoprotein Oxidized | mitochondria | 1.5.5.1 | ETFDH | 10444348, 12049629
Peroxisomal Acyl Coenzyme A Thioesterase | H2O + phytanoyl-CoA => CoA + H+ + Phytanate | peroxisome | - | LOC100444412 | 10944470
Fatty Acid Activation (C16Br), Peroxisomal | ATP + CoA + Phytanate => AMP + phytanoyl-CoA + PPi | peroxisome | - | SLC27A2 | 11591435
Boundary reactions, extracellular, both ways: Cis,Cis-11,14-Eicosadienoic Acid.